Organism: Prevotella heparinolytica. Proteins placed by automatic annotation (unreviewed entries).

Sub-pathway: 7,8-dihydroneopterin triphosphate from GTP
Step 1 of 1: GTP cyclohydrolase I (EC 3.5.4.16). Genes: folE (EII33_00390, A0A3P2AEW7)
  GTP + H2O = 7,8-dihydroneopterin 3'-triphosphate + formate + H(+) [RHEA:17473]

Pathway: 7,8-dihydroneopterin triphosphate biosynthesis (cofactor biosynthesis) in Prevotella heparinolytica.
